# IFITM10
Organism: Homo sapiens
Evidence: text mining, prediction, high-throughput screens or automatic expansion of pathway diagrams; not curated as such by hand
Identifier: A6NMD0
Protein name: Interferon-induced transmembrane protein 10

Text-mined or predicted regulation:
1. Transcription factors without a cited paper, each regulates transcription of IFITM10: E2F1, EGR1, ESR1, FOXA1 [PAZAR, DoRothEA confidence D]; PAX6 [ReMap, DoRothEA confidence D]; TFAP2C [HOCOMOCO, PAZAR, DoRothEA confidence C]

Intercellular roles and location: plasma membrane, transmembrane